Hormone signaling, transport, and metabolism

Organism: Daucus carota
Source: Plant Reactome R-DCA-2744341

Inferred computationally, by protein orthology, from the curated rice pathway; names of forms and residue numbers follow that pathway's proteins.

Parent pathway: Metabolism and regulation
Sub-pathways:
- Strigolactone biosynthesis (followed by: Strigolactone signaling)
- Strigolactone signaling
- IAA biosynthesis I
- IAA biosynthesis II
- IAA biosynthesis VI (via indole-3-acetamide)
- Brassinosteroid biosynthesis II
- Trans-zeatin biosynthesis
- Cytokinins 7-N-glucoside biosynthesis
- Cytokinins 9-N-glucoside biosynthesis
- Cytokinins-O-glucoside biosynthesis
- Jasmonic acid biosynthesis
- Jasmonic acid signaling
- GA12 biosynthesis
- Gibberellin biosynthesis I (non C-3, non C-13 hydroxylation)
- Gibberellin biosynthesis II (early C-3 hydroxylation)
- Gibberellin biosynthesis III (early C-13 hydroxylation)
- ABA biosynthesis and mediated signaling
- Abscisic acid homeostasis
- Ethylene biosynthesis and signaling
- Brassinosteroid signaling
- Gibberellin signaling
- Salicylic acid signaling
- Auxin signalling
- Auxin transport

Participating genes (sub-pathways included) (296): DCAR_001407, DCAR_003323, DCAR_003993, DCAR_005921, DCAR_006469, DCAR_007864, DCAR_008892, DCAR_009913, DCAR_012009, DCAR_012045, DCAR_013351, DCAR_016646, DCAR_018934, DCAR_023448, DCAR_023449, DCAR_023450, DCAR_023959, DCAR_024394, DCAR_024398, DCAR_026167, DCAR_026168, DCAR_026486, DCAR_027919, DCAR_029416, LOC108192249, LOC108192339, LOC108192348, LOC108192366, LOC108192397, LOC108192836, LOC108192898, LOC108192977, LOC108193174, LOC108193499, LOC108193648, LOC108193678, LOC108193732, LOC108193760, LOC108193772, LOC108193781, LOC108194627, LOC108194678, LOC108195391, LOC108195439, LOC108195869, LOC108195876, LOC108195886, LOC108195940, LOC108195962, LOC108196170, LOC108196216, LOC108196236, LOC108196369, LOC108196383, LOC108196502, LOC108196505, LOC108196513, LOC108196515, LOC108196536, LOC108196625, LOC108196673, LOC108196757, LOC108196899, LOC108197106, LOC108197317, LOC108197356, LOC108197634, LOC108198193, LOC108198628, LOC108198730, LOC108198742, LOC108198745, LOC108199285, LOC108199577, LOC108199602, LOC108199762, LOC108199798, LOC108199850, LOC108199874, LOC108200034, LOC108200052, LOC108200079, LOC108200255, LOC108200275, LOC108200404, LOC108200468, LOC108200512, LOC108200952, LOC108201163, LOC108201164, LOC108201651, LOC108201744, LOC108201847, LOC108202123, LOC108202305, LOC108202588, LOC108202727, LOC108202855, LOC108203008, LOC108203069, LOC108203140, LOC108203351, LOC108203586, LOC108203679, LOC108203923, LOC108204091, LOC108204284, LOC108204583, LOC108204587, LOC108204834, LOC108205083, LOC108205803, LOC108206013, LOC108206159, LOC108206398, LOC108206580, LOC108206649, LOC108206659, LOC108206719, LOC108206861, LOC108206882, LOC108206933, LOC108207467, LOC108207706, LOC108208168, LOC108208199, LOC108208230, LOC108208280, LOC108208295, LOC108208332, LOC108208429, LOC108208734, LOC108208872, LOC108208967, LOC108209014, LOC108209046, LOC108209051, LOC108209067, LOC108209252, LOC108209410, LOC108209455, LOC108209461, LOC108209468, LOC108209477, LOC108209478, LOC108209505, LOC108209571, LOC108209687, LOC108209872, LOC108210038, LOC108210046, LOC108210106, LOC108210264, LOC108210269, LOC108210421, LOC108210530, LOC108210578, LOC108210608, LOC108210643, LOC108210653, LOC108210839, LOC108210952, LOC108211038, LOC108211467, LOC108211502, LOC108211632, LOC108211864, LOC108212357, LOC108213021, LOC108213043, LOC108213431, LOC108213458, LOC108213586, LOC108213777, LOC108213792, LOC108213817, LOC108214059, LOC108214321, LOC108214409, LOC108214446, LOC108214458, LOC108214493, LOC108215020, LOC108215036, LOC108215110, LOC108215130, LOC108215165, LOC108215246, LOC108215250, LOC108215277, LOC108215302, LOC108215310, LOC108215516, LOC108215685, LOC108215705, LOC108215728, LOC108215887, LOC108215934, LOC108216140, LOC108216172, LOC108216213, LOC108216579, LOC108216609, LOC108217299, LOC108217357, LOC108217372, LOC108217373, LOC108217628, LOC108217643, LOC108217691, LOC108217920, LOC108218464, LOC108218600, LOC108218761, LOC108218840, LOC108218844, LOC108218891, LOC108218925, LOC108218944, LOC108219010, LOC108219018, LOC108219593, LOC108219594, LOC108219673, LOC108219696, LOC108219784, LOC108219847, LOC108219934, LOC108219989, LOC108220076, LOC108220123, LOC108220171, LOC108220212, LOC108220215, LOC108220412, LOC108220516, LOC108220643, LOC108220707, LOC108221827, LOC108221947, LOC108222021, LOC108222368, LOC108222415, LOC108222798, LOC108222875, LOC108222932, LOC108222943, LOC108222975, LOC108223073, LOC108223074, LOC108223139, LOC108223175, LOC108223183, LOC108223209, LOC108223320, LOC108223326, LOC108223421, LOC108223430, LOC108223505, LOC108223592, LOC108223640, LOC108223671, LOC108223735, LOC108223835, LOC108223845, LOC108223871, LOC108223933, LOC108224080, LOC108224507, LOC108224634, LOC108224862, LOC108224915, LOC108225175, LOC108225256, LOC108225381, LOC108226135, LOC108226639, LOC108226715, LOC108226927, LOC108226987, LOC108227199, LOC108227235, LOC108227313, LOC108227368, LOC108227488, LOC108227524, LOC108227530, LOC108227728, LOC108227854, LOC108227865, LOC108227992, LOC108228059, LOC108228126, NCED1, NCED2, NCED3